Organism: Candidatus Palibaumannia cicadellinicola. Proteins placed by automatic annotation (unreviewed entries).

Sub-pathway: malonyl-CoA from acetyl-CoA
Step 1 of 1: biotin carboxylase (EC 6.3.4.14). Genes: accC (AB162_036, A0A0K2BKE3)
  N(6)-biotinyl-L-lysyl-[protein] + hydrogencarbonate + ATP = N(6)-carboxybiotinyl-L-lysyl-[protein] + ADP + phosphate + H(+) [RHEA:13501]
Step 1 of 1: acetyl-CoA carboxytransferase (EC 2.1.3.15). Genes: accD (AB162_311, A0A0K2BKP4), accA (AB162_488, A0A0K2BL17)
  N(6)-carboxybiotinyl-L-lysyl-[protein] + acetyl-CoA = N(6)-biotinyl-L-lysyl-[protein] + malonyl-CoA [RHEA:54728]

Pathway: malonyl-CoA biosynthesis (lipid metabolism) in Candidatus Palibaumannia cicadellinicola.
